L-cysteine biosynthesis in Mumia flava

Class: Amino-acid biosynthesis. Proteins placed by automatic annotation (unreviewed entries).

Sub-pathway: L-cysteine from L-homocysteine and L-serine
Step 1 of 2: cystathionine beta-synthase (EC 4.2.1.22). Genes: CLV56_1046 (A0A0B2BGC3)
  L-homocysteine + L-serine = L,L-cystathionine + H2O [RHEA:10112]
